MapMan bin: Protein translocation > nucleus > nucleocytoplasmic transport > cargo receptor activities > transport karyopherin (TNPO3)
Species: Dioscorea dumetorum
Database: MapMan bin assignment (PLAZA 5.0)
Identifier: 23.5.1.2.15
Parent bin: Protein translocation > nucleus > nucleocytoplasmic transport > cargo receptor activities

Genes assigned to this bin (3):
- DDU049G0374
- DDU362G0003
- DDU914G0057
